Tyrosine metabolism in Pseudoalteromonas translucida KMM 520
Subsystem of EMBL GEMs Pseudoalteromonas translucida KMM 520, a genome-scale metabolic model of Pseudoalteromonas translucida KMM 520. It holds 6 reactions and 5 genes.
The model file names no subsystems; reactions are grouped by the subsystem or pathway that their identifiers have in BiGG, VMH, KEGG or MetaCyc, so a group may be only a fragment of its pathway.

reaction | equation | compartment | EC | gene rule | PMID
34HPPOR: 4 Hydroxyphenylpyruvateoxygen oxidoreductase | 3-(4-Hydroxyphenyl)pyruvate + O2 => CO2 + Homogentisate | cytosol | 1.13.11.27 | WP_011328825.1 | -
HGNTOR: Homogentisateoxygen 1 2 oxidoreductase  decyclizing | O2 + Homogentisate => H+ + 4 Maleylacetoacetate | cytosol | 1.13.11.5 | WP_058374957.1 | -
MACACI: Maleylacetoacetate isomerase | 4 Maleylacetoacetate => 4 Fumarylacetoacetate | cytosol | 5.2.1.2 | WP_058374956.1 | -
FUMAC: Fumarylacetoacetase | H2O + 4 Fumarylacetoacetate => Acetoacetate + Fumarate + H+ | cytosol | 3.7.1.2 | WP_058373865.1 | -
4C2HM6SADH: 4 carboxy 2 hydroxymuconate 6 semialdehyde dehydrogenase | H2O + Nicotinamide adenine dinucleotide + 2-Hydroxy-5-carboxymethylmuconate-Semialdehyde => 2 H+ + Nicotinamide adenine dinucleotide - reduced + 5-Carboxymethyl-2-hydroxymuconate | cytosol | 1.2.1.60 | - | -
HHDDI: 2-hydroxyhepta-2,4-diene-1,7-dioate isomerase | 2-Hydroxyhepta-2-4-dienedioate <=> 2-Oxohept-3-ene-1,7-dioate | cytosol | - | WP_058374016.1 | -